L-arginine biosynthesis in Nocardia brasiliensis ATCC 700358

Class: Amino-acid biosynthesis. Proteins placed by automatic annotation (unreviewed entries).

Sub-pathway: N(2)-acetyl-L-ornithine from L-glutamate
Step 1 of 4: amino-acid N-acetyltransferase (EC 2.3.1.1); glutamate N-acetyltransferase (EC 2.3.1.35). Genes: argJ (O3I_013515, K0EUB8)
  L-glutamate + acetyl-CoA = N-acetyl-L-glutamate + CoA + H(+) [RHEA:24292]
  N(2)-acetyl-L-ornithine + L-glutamate = N-acetyl-L-glutamate + L-ornithine [RHEA:15349]
Step 2 of 4: acetylglutamate kinase (EC 2.7.2.8). Genes: argB (O3I_013525, K0EYU7)
  N-acetyl-L-glutamate + ATP = N-acetyl-L-glutamyl 5-phosphate + ADP [RHEA:14629]
Step 3 of 4: N-acetyl-gamma-glutamyl-phosphate reductase (EC 1.2.1.38). Genes: argC (O3I_013510, K0EM75)
  N-acetyl-L-glutamate 5-semialdehyde + phosphate + NADP(+) = N-acetyl-L-glutamyl 5-phosphate + NADPH + H(+) [RHEA:21588]
Step 4 of 4: acetylornithine transaminase (EC 2.6.1.11). Genes: argD (O3I_013530, K0ET63)
  N(2)-acetyl-L-ornithine + 2-oxoglutarate = N-acetyl-L-glutamate 5-semialdehyde + L-glutamate [RHEA:18049]

Sub-pathway: carbamoyl phosphate from bicarbonate
Step 1 of 1: carbamoyl-phosphate synthase (glutamine-hydrolyzing) (EC 6.3.5.5). Genes: carA (O3I_028245, K0EUX7)
  hydrogencarbonate + L-glutamine + 2 ATP + H2O = carbamoyl phosphate + L-glutamate + 2 ADP + phosphate + 2 H(+) [RHEA:18633]
  L-glutamine + H2O = L-glutamate + NH4(+) [RHEA:15889]
Step 1 of 1: carbamoyl-phosphate synthase (glutamine-hydrolyzing) (EC 6.3.5.5); carbamoyl-phosphate synthase (ammonia) (EC 6.3.4.16). Genes: carB (O3I_028240, K0F1L9)
  hydrogencarbonate + L-glutamine + 2 ATP + H2O = carbamoyl phosphate + L-glutamate + 2 ADP + phosphate + 2 H(+) [RHEA:18633]
  hydrogencarbonate + NH4(+) + 2 ATP = carbamoyl phosphate + 2 ADP + phosphate + 2 H(+) [RHEA:18029]

Sub-pathway: L-arginine from L-ornithine and carbamoyl phosphate
Step 2 of 3: argininosuccinate synthase (EC 6.3.4.5). Genes: argG (O3I_013545, K0EUW3)
  L-citrulline + L-aspartate + ATP = 2-(N(omega)-L-arginino)succinate + AMP + diphosphate + H(+) [RHEA:10932]
Step 3 of 3: argininosuccinate lyase (EC 4.3.2.1). Genes: argH (O3I_013555, K0ET69)
  2-(N(omega)-L-arginino)succinate = fumarate + L-arginine [RHEA:24020]

Not placed at a step:
Other members. Genes: argR (O3I_013540, K0EUC5)
